Poly-(R)-3-hydroxybutanoate biosynthesis in Psychrobacillus insolitus

Class: Biopolymer metabolism. Proteins placed by automatic annotation (unreviewed entries).

Other members. Genes: C7437_10419 (A0A2W7MF22)
